Galactose metabolism in Argosarchus horridus

Class: Carbohydrate metabolism. Proteins placed by automatic annotation (unreviewed entries).

Member: aldose 1-epimerase (EC 5.1.3.3). Genes: Galm (A0A024AGQ7)
  alpha-D-galactose = beta-D-galactose [RHEA:28675]
